Organism: Homo sapiens

Predicted complexes listed under this subunit:
1. ASPRV1, [this subunit] [hu.MAP3]
2. SERPINB7, [this subunit] [hu.MAP]
3. SLCO6A1, [this subunit] [hu.MAP3]
4. ADH1C, ASPRV1, [this subunit] [hu.MAP3]
5. ZSCAN12, ASPRV1, [this subunit] [hu.MAP3]
6. SLCO6A1, [this subunit], THAP10 [hu.MAP3]
7. ZSCAN12, DMKN, SLCO6A1, [this subunit] [hu.MAP3]
8. ZSCAN12, LGALS7, EPPK1, KIR3DS1, DMKN, SLCO6A1, [this subunit] [hu.MAP3]

Subunit: RNASE7